Organism: Paramagnetospirillum magneticum AMB-1. Proteins placed by automatic annotation (unreviewed entries).

Sub-pathway: 2-hydroxy-3-oxobutyl phosphate from D-ribulose 5-phosphate
Step 1 of 1: 3,4-dihydroxy-2-butanone-4-phosphate synthase (EC 4.1.99.12). Genes: ribB (amb2344, Q2W4S7)
  D-ribulose 5-phosphate = (2S)-2-hydroxy-3-oxobutyl phosphate + formate + H(+) [RHEA:18457]

Sub-pathway: 5-amino-6-(D-ribitylamino)uracil from GTP
Step 1 of 4: GTP cyclohydrolase II (EC 3.5.4.25). Genes: ribA (amb0020, Q2WBF1)
  GTP + 4 H2O = 2,5-diamino-6-hydroxy-4-(5-phosphoribosylamino)-pyrimidine + formate + 2 phosphate + 3 H(+) [RHEA:23704]
Step 2 of 4: diaminohydroxyphosphoribosylaminopyrimidine deaminase (EC 3.5.4.26); 5-amino-6-(5-phosphoribosylamino)uracil reductase (EC 1.1.1.193). Genes: amb2341 (Q2W4T0)
  2,5-diamino-6-hydroxy-4-(5-phosphoribosylamino)-pyrimidine + H2O + H(+) = 5-amino-6-(5-phospho-D-ribosylamino)uracil + NH4(+) [RHEA:21868]
  5-amino-6-(5-phospho-D-ribitylamino)uracil + NADP(+) = 5-amino-6-(5-phospho-D-ribosylamino)uracil + NADPH + H(+) [RHEA:17845]

Pathway: riboflavin biosynthesis (cofactor biosynthesis) in Paramagnetospirillum magneticum AMB-1.
